UMP biosynthesis via salvage pathway in Pontibacter ummariensis

Class: Pyrimidine metabolism. Proteins placed by automatic annotation (unreviewed entries).

Other members. Genes: SAMN06296052_101144 (A0A239B4A0)
